Organism: Rattus norvegicus (translated from human by orthology)
Evidence: text mining, prediction, high-throughput screens or automatic expansion of pathway diagrams; not curated as such by hand

Text-mined or predicted regulation:
- Transcription factors without a cited paper, each regulates transcription of [this gene product]: A0A0G2JSI8, A0A8I5ZMQ8, Egr1, Ets1 [PAZAR, DoRothEA confidence D]; Foxa1, Tfap2c [ARACNe-GTEx, PAZAR, DoRothEA confidence D]; Hnf4a [ENCODE-proximal, PAZAR, DoRothEA confidence D]; Zeb1 [ENCODE-proximal]

Target: Sack1h
Identifier: A0A0G2K8J4